Organism: Nitrosococcus halophilus Nc 4. Proteins placed by automatic annotation (unreviewed entries).

Member: glutathione gamma-glutamate hydrolase (EC 3.4.19.13); gamma-glutamyltransferase (EC 2.3.2.2). Genes: Nhal_2210 (D5C578)
  an S-substituted glutathione + H2O = an S-substituted L-cysteinylglycine + L-glutamate [RHEA:59468]
  an N-terminal (5-L-glutamyl)-[peptide] + an alpha-amino acid = 5-L-glutamyl amino acid + an N-terminal L-alpha-aminoacyl-[peptide] [RHEA:23904]
  glutathione + H2O = L-cysteinylglycine + L-glutamate [RHEA:28807]

Pathway: glutathione metabolism (sulfur metabolism) in Nitrosococcus halophilus Nc 4.
